One subsystem of Gut microbiome atlas model msp_0784, a genome-scale metabolic model of unclassified Ruminococcaceae (metagenomic species pangenome msp_0784): 15 reactions.
The model file names no subsystems; reactions are grouped by the subsystem or pathway that their identifiers have in BiGG, VMH, KEGG or MetaCyc, so a group may be only a fragment of its pathway.

reaction | equation | compartment | EC | gene rule | PMID
ATP:L-aspartate 4-phosphotransferase | ATP + L-Aspartate + H+ <=> ADP + 4-Phospho-L-aspartate | cytosol | 2.7.2.4 | - | -
L-Aspartate-4-semialdehyde:NADP+ oxidoreductase (phosphorylating) | NADP + Phosphate + L-Aspartate4-semialdehyde <=> NADPH + 4-Phospho-L-aspartate | cytosol | 1.2.1.11 | - | -
L-O-Phosphoserine phosphohydrolase | H2O + phosphoserine => Phosphate + L-Serine + H+ | cytosol | 3.1.3.3 | - | -
L-serine ammonia-lyase | L-Serine => NH3 + Pyruvate | cytosol | 4.2.1.13, 4.3.1.15, 4.3.1.17, 4.3.1.19 | - | -
5,10-Methylenetetrahydrofolate:glycine hydroxymethyltransferase | H2O + Glycine + 5-10-Methylenetetrahydrofolate <=> L-Serine + Tetrahydrofolate | cytosol | 2.1.2.1 | - | -
L-Serine hydro-lyase (adding indoleglycerol-phosphate) | L-Serine + Indoleglycerol phosphate => H2O + L-Tryptophan + Glyceraldehyde3-phosphate | cytosol | 4.2.1.20 | - | -
S-aminomethyldihydrolipoylprotein:(6S)-tetrahydrofolate | Tetrahydrofolate + S-Aminomethyldihydrolipoylprotein <=> NH3 + 5-10-Methylenetetrahydrofolate + Dihydrolipolprotein | cytosol | 2.1.2.10 | - | -
dihydrolipoylprotein:NAD+ oxidoreductase | NAD + Dihydrolipolprotein <=> NADH + H+ + Lipoylprotein | cytosol | 1.8.1.4 | - | -
Sarcosine:oxygen oxidoreductase (demethylating) | H2O + O2 + Sarcosine => H2O2 + Glycine + Formaldehyde | cytosol | 1.5.3.1 | - | -
Glycine:2-oxoglutarate aminotransferase | 2-Oxoglutarate + Glycine <=> L-Glutamate + Glyoxalate | cytosol | 2.6.1.4 | - | -
3-Phosphoserine:2-oxoglutarate aminotransferase | 2-Oxoglutarate + phosphoserine <=> L-Glutamate + 3-Phosphonooxypyruvate | cytosol | 2.6.1.52 | - | -
3-Phospho-D-glycerate:NAD+ 2-oxidoreductase | NADH + H+ + 3-Phosphonooxypyruvate => NAD + 3-Phosphoglycerate | cytosol | 1.1.1.95 | - | -
L-Cystathionine Lysteine-lyase (deaminating) | H2O + Cystathionine <=> NH3 + L-Cysteine + 2-Oxobutyrate | cytosol | 4.4.1.1 | - | -
ATP:L-homoserine O-phosphotransferase | ATP + L-Homoserine => ADP + O-Phospho-L-homoserine | cytosol | 2.7.1.39 | - | -
O-Phospho-L-homoserine phospho-lyase (adding water) | H2O + O-Phospho-L-homoserine => Phosphate + H+ + L-Threonine | cytosol | 4.2.3.1, 4.2.99.2 | - | -

Subsystem: Glycine, serine and threonine metabolism